A KEGG organism pathway
Organism: Bombella sp. ESL0368 (Prokaryotes > Bacteria > Alphaproteobacteria > Bombella)
Derived from the reference map by orthology, which does not show that the pathway is active here.

Genes:
  nth (GN304_02060): endonuclease III [K10773; EC 3.2.2.-, 4.2.99.18]
  GN304_00075: A/G-specific adenine glycosylase [K03575; EC 3.2.2.31]
  mutM (GN304_04645): bifunctional DNA-formamidopyrimidine glycosylase/DNA-(apurinic or apyrimidinic site) lyase [K10563; EC 3.2.2.23, 4.2.99.18]
  GN304_08645: DNA-3-methyladenine glycosylase 2 family protein [K01247; EC 3.2.2.21]
  GN304_06880: uracil-DNA glycosylase [K21929; EC 3.2.2.27]
  GN304_03975: exodeoxyribonuclease III [K01142; EC 3.1.11.2]
  xth (GN304_02925): exodeoxyribonuclease III [K01142; EC 3.1.11.2]
  polA (GN304_02815): DNA polymerase I [K02335; EC 2.7.7.7]
  recJ (GN304_00940): single-stranded-DNA-specific exonuclease RecJ [K07462; EC 3.1.-.-]
  ligA (GN304_05750): NAD-dependent DNA ligase LigA [K01972; EC 6.5.1.2]

Name of this pathway: Base excision repair - Bombella sp. ESL0368
KEGG pathway bob03410
Class: Genetic Information Processing > Replication and repair

Base excision repair (BER) is the predominant DNA damage repair pathway for the processing of small base lesions, derived from oxidation and alkylation damages. BER is normally defined as DNA repair initiated by lesion-specific DNA glycosylases and completed by either of the two sub-pathways: short-patch BER where only one nucleotide is replaced and long-patch BER where 2-13 nucleotides are replaced. Each sub-pathway of BER relies on the formation of protein complexes that assemble at the site of the DNA lesion and facilitate repair in a coordinated fashion. This process of complex formation appears to provide an increase in specificity and efficiency to the BER pathway, thereby facilitating the maintenance of genome integrity by preventing the accumulation of highly toxic repair intermediates.
